Propanoate metabolism in Roseburia inulinivorans ERR1022293
Subsystem of AGORA2 Roseburia inulinivorans ERR1022293, a genome-scale metabolic model of Roseburia inulinivorans ERR1022293, version 2.01. It holds 5 reactions and 4 genes.

- (S)-propane-1,2-diol => Water + Propanal in the cytosol. S Propane 1 2 diol dehydratase (EC 4.2.1.28), no gene assigned.
- Acetoacetate + ATP + Coenzyme A => Acetoacetyl-CoA + AMP + Diphosphate in the cytosol. Acetoacetyl Coenzyme A:Acetate Coa-Transferase (EC 6.2.1.16), encoded by ERR1022293.contigs.RAST.CDS.1498 and unknown gene.
- 2-Oxobutanoate + Coenzyme A => Formate + Propanoyl-CoA in the cytosol. 2-Oxobutanoate formate lyase (EC 2.3.1.54), encoded by ERR1022293.contigs.RAST.CDS.1744.
- hydrogenphosphate + Propanoyl-CoA => Coenzyme A + Propanoyl phosphate in the cytosol. Phosphate acetyltransferase (EC 2.3.1.8), encoded by ERR1022293.contigs.RAST.CDS.2640.
- ADP + Propanoyl phosphate <=> ATP + Propionate in the cytosol. Propionate kinase (EC 2.7.2.1), encoded by ERR1022293.contigs.RAST.CDS.2006.

Genes: ERR1022293.contigs.RAST.CDS.1498, ERR1022293.contigs.RAST.CDS.1744, ERR1022293.contigs.RAST.CDS.2006, ERR1022293.contigs.RAST.CDS.2640